A KEGG organism pathway
Organism: Methylocapsa polymorpha (Prokaryotes > Bacteria > Alphaproteobacteria > Methylocapsa)
Genes are placed on KEGG's reference pathway by orthology. The organism may not use every step.

## Reaction sequence 1
1) D-Glucose 1-phosphate => dTDP-glucose. dTTP + D-Glucose 1-phosphate <=> Diphosphate + dTDP-glucose (R02328, EC 2.7.7.24). Catalysed by glucose-1-phosphate thymidylyltransferase: rfbA (RZS28_04350).
2) dTDP-glucose => dTDP-4-oxo-6-deoxy-D-glucose. dTDP-glucose <=> dTDP-4-oxo-6-deoxy-D-glucose + H2O (R06513, EC 4.2.1.46). Catalysed by dTDP-glucose 4,6-dehydratase: rfbB (RZS28_04360), RZS28_18435.
3) dTDP-4-oxo-6-deoxy-D-glucose <=> dTDP-4-dehydro-beta-L-rhamnose (R06514, EC 5.1.3.13). Catalysed by dTDP-4-dehydrorhamnose 3,5-epimerase: rfbC (RZS28_04365), rfbC (RZS28_08280).
4) dTDP-4-dehydro-beta-L-rhamnose => dTDP-L-rhamnose. dTDP-L-rhamnose + NADP+ <=> dTDP-4-dehydro-beta-L-rhamnose + NADPH + H+ (R02777, EC 1.1.1.133). Catalysed by dTDP-4-dehydrorhamnose reductase: rfbD (RZS28_04355).

## Reaction sequence 2
1) GDP-mannose => GDP-4-dehydro-6-deoxy-D-mannose. GDP-mannose <=> GDP-4-dehydro-6-deoxy-D-mannose + H2O (R00888, EC 4.2.1.47). Catalysed by GDPmannose 4,6-dehydratase: gmd (RZS28_12800), gmd (RZS28_15415).
2) GDP-4-dehydro-6-deoxy-D-mannose => GDP-L-fucose. GDP-L-fucose + NADP+ <=> GDP-4-dehydro-6-deoxy-D-mannose + NADPH + H+ (R05692, EC 1.1.1.271). Catalysed by GDP-L-fucose synthase: RZS28_12795.

## Reaction sequence 3 (genes listed for only part of it)
1) Sedoheptulose 7-phosphate <=> D-glycero-beta-D-manno-Heptose 7-phosphate (R05645, EC 5.3.1.28). Catalysed by D-sedoheptulose 7-phosphate isomerase: RZS28_06260.
2) D-glycero-beta-D-manno-Heptose 7-phosphate => D-glycero-beta-D-manno-Heptose 1,7-bisphosphate. ATP + D-glycero-beta-D-manno-Heptose 7-phosphate <=> ADP + D-glycero-beta-D-manno-Heptose 1,7-bisphosphate (R05646, EC 2.7.1.167). Catalysed by D-beta-D-heptose 7-phosphate kinase / D-beta-D-heptose 1-phosphate adenosyltransferase: rfaE1 (RZS28_17060).
3) D-glycero-beta-D-manno-Heptose 1,7-bisphosphate => D-glycero-beta-D-manno-Heptose 1-phosphate. D-glycero-beta-D-manno-Heptose 1,7-bisphosphate + H2O <=> D-glycero-beta-D-manno-Heptose 1-phosphate + Orthophosphate (R05647, EC 3.1.3.82). Catalysed by D-glycero-D-manno-heptose 1,7-bisphosphate phosphatase: RZS28_15040.
4) D-glycero-beta-D-manno-Heptose 1-phosphate => ADP-D-glycero-beta-D-manno-heptose. ATP + D-glycero-beta-D-manno-Heptose 1-phosphate <=> Diphosphate + ADP-D-glycero-beta-D-manno-heptose (R05644, EC 2.7.7.70). Catalysed by D-beta-D-heptose 7-phosphate kinase / D-beta-D-heptose 1-phosphate adenosyltransferase: rfaE1.
5) ADP-D-glycero-beta-D-manno-heptose => ADP-L-glycero-beta-D-manno-heptose. Reaction R05176. No gene is listed for this step.

## Reaction sequence 4 (genes listed for only part of it)
1) Sedoheptulose 7-phosphate <=> D-glycero-alpha-D-manno-Heptose 7-phosphate (R09769, EC 5.3.1.28). Catalysed by D-sedoheptulose 7-phosphate isomerase: RZS28_06260.
2) D-glycero-alpha-D-manno-Heptose 7-phosphate => D-glycero-alpha-D-manno-Heptose 1,7-bisphosphate. Reaction R09770. No gene is listed for this step.
3) D-glycero-alpha-D-manno-Heptose 1,7-bisphosphate => D-glycero-alpha-D-manno-Heptose 1-phosphate. D-glycero-alpha-D-manno-Heptose 1,7-bisphosphate + H2O <=> D-glycero-alpha-D-manno-Heptose 1-phosphate + Orthophosphate (R09771, EC 3.1.3.83). Catalysed by D-glycero-D-manno-heptose 1,7-bisphosphate phosphatase: RZS28_15040.
4) D-glycero-alpha-D-manno-Heptose 1-phosphate => GDP-D-glycero-alpha-D-manno-heptose. Reaction R09772. No gene is listed for this step.

## Further reactions
* UDP-glucose => UDP-glucuronate. UDP-glucose + H2O + 2 NAD+ <=> UDP-glucuronate + 2 NADH + 2 H+ (R00286, EC 1.1.1.22). Catalysed by UDPglucose 6-dehydrogenase: RZS28_05880.
* D-Glucose 1-phosphate <=> CDP-glucose. CTP + D-Glucose 1-phosphate <=> Diphosphate + CDP-glucose (R00956, EC 2.7.7.33). Catalysed by glucose-1-phosphate cytidylyltransferase: RZS28_08270.
* 3-Deoxy-D-manno-octulosonate 8-phosphate => 3-Deoxy-D-manno-octulosonate. 3-Deoxy-D-manno-octulosonate 8-phosphate + H2O <=> 3-Deoxy-D-manno-octulosonate + Orthophosphate (R03350, EC 3.1.3.45). Catalysed by 3-deoxy-D-manno-octulosonate 8-phosphate phosphatase (KDO 8-P phosphatase): RZS28_17230.
* D-Mannose 1-phosphate <=> GDP-mannose. GTP + D-Mannose 1-phosphate <=> Diphosphate + GDP-mannose (R00885, EC 2.7.7.13). Catalysed by mannose-1-phosphate guanylyltransferase / mannose-6-phosphate isomerase: RZS28_13780.
* D-Glucose 1-phosphate <=> UDP-glucose. UTP + D-Glucose 1-phosphate <=> Diphosphate + UDP-glucose (R00289, EC 2.7.7.9). Catalysed by UTP--glucose-1-phosphate uridylyltransferase: galU (RZS28_06505).
* N-Acetyl-alpha-D-glucosamine 1-phosphate => UDP-N-acetyl-alpha-D-glucosamine. UTP + N-Acetyl-alpha-D-glucosamine 1-phosphate <=> Diphosphate + UDP-N-acetyl-alpha-D-glucosamine (R00416, EC 2.7.7.23). Catalysed by bifunctional UDP-N-acetylglucosamine pyrophosphorylase / glucosamine-1-phosphate N-acetyltransferase: glmU (RZS28_18060).

Name of this pathway: O-Antigen nucleotide sugar biosynthesis - Methylocapsa polymorpha
KEGG pathway mpol00541
Class: Metabolism > Glycan biosynthesis and metabolism

## Modules complete in this genome
* dTDP-L-Rha biosynthesis, Glc-1P => dTDP-L-Rha (M00793)
* GDP-L-Fuc biosynthesis, GDP-Man => GDP-L-Fuc (M01016)
